Enzyme classification > EC_3 hydrolases > EC_3.1 hydrolase acting on ester bond
Oryza sativa ssp. indica, MapMan bin assignment (PLAZA 5.0)

Identifier: 50.3.1
Parent bin: Enzyme classification > EC_3 hydrolases

Genes assigned to this bin (15):
OsR498G0100094400.01, OsR498G0100094500.01, OsR498G0102668900.01, OsR498G0305068900.01, OsR498G0307347800.01, OsR498G0409345100.01, OsR498G0409400300.01, OsR498G0409400600.01, OsR498G0511197200.01, OsR498G0612873900.01, OsR498G0613121800.01, OsR498G0816036000.01, OsR498G0816454700.01, OsR498G1018098600.01, OsR498G1019204300.01
